RNA degradation - Meiothermus ruber DSM 1279
KEGG pathway mrb03018
Organism: Meiothermus ruber DSM 1279 (Prokaryotes > Bacteria > Deinococcota > Meiothermus)
Derived from the reference map by orthology, which does not show that the pathway is active here.
Class: Genetic Information Processing > Folding, sorting and degradation

Genes:
* Mrub_0003: enolase [K01689; EC 4.2.1.11]
* Mrub_1822: 3' exoribonuclease [K00962; EC 2.7.7.8]
* Mrub_1581: ribonuclease R [K12573; EC 3.1.13.1]
* Mrub_2820: DEAD/DEAH box helicase domain protein [K05592; EC 5.6.2.7]
* Mrub_0591: ATP-dependent DNA helicase, RecQ family [K03654; EC 5.6.2.4]
* Mrub_1362: transcription termination factor Rho [K03628]
* Mrub_0744: RNA binding metal dependent phosphohydrolase [K18682; EC 3.1.-.-]
* Mrub_1821: beta-lactamase domain protein [K12574; EC 3.1.-.-]
* Mrub_0615: 6-phosphofructokinase [K00850; EC 2.7.1.11]
* Mrub_1275: phosphofructokinase [K00850; EC 2.7.1.11]
* Mrub_0211: chaperone protein DnaK [K04043]
* Mrub_1089: chaperonin GroEL [K04077; EC 5.6.1.7]
* Mrub_1198: Polyphosphate kinase [K00937; EC 2.7.4.1]
